D-galactose detoxification

Organism: Anacardium occidentale
Source: CashewCyc enzyme list, placed on PMN pathways by enzyme name (computationally predicted pathway/genome database)

Reaction steps:
1. α-D-galactopyranose + ATP => H+ + α-D-galactose 1-phosphate + ADP (EC 2.7.1.6; GALACTOKIN-RXN)
   enzyme: galactokinase, encoded by Anaoc.0008s0092
2. H+ + α-D-galactose 1-phosphate + UTP => UDP-α-D-galactose + diphosphate (EC 2.7.7.10, 2.7.7.64; UTPHEXPURIDYLYLTRANS-RXN)
   enzyme: UDP-galactose pyrophosphorylase, encoded by Anaoc.0009s1005, Anaoc.0012s0313
3. UDP-α-D-galactose <=> UDP-α-D-glucose (EC 5.1.3.2; UDPGLUCEPIM-RXN)
   enzyme: UDP-glucose 4-epimerase, encoded by Anaoc.0110s0004, Anaoc.0008s0092, Anaoc.0749s0007, Anaoc.0004s0645, Anaoc.0004s2218, Anaoc.0015s0173

Genes (8): Anaoc.0008s0092, Anaoc.0009s1005, Anaoc.0012s0313, Anaoc.0110s0004, Anaoc.0749s0007, Anaoc.0004s0645, Anaoc.0004s2218, Anaoc.0015s0173

Identifier: PWY-3821
Synonyms: UDP-D-galatose biosynthesis (from D-galactose)
Pathway class: Detoxification
Linked pathways: UDP-α-D-glucose -> UDP-α-D-xylose biosynthesis -> sucrose biosynthesis I (from photosynthesis)
Evidence in the reference record: computational

Summary (from the reference record of this pathway):
Even at low concentrations, free galactose and its derivatives are toxic to plants. This has been shown to be due to the inhibition of incorporation of glucose into cellulose, which in turns results in an inhibition of elongation of growth. However the molecular basis galactose toxicity is unclear. Feeding inhibitory concentrations of external galactose to intact roots is linked to an increase in galactose-1-phosphate but a decrease of UDP-galactose. It was shown that galactose-1-phosphate can act as a competitive inhibitor of UTP:glucose-1-phosphate uridyl transferase thereby inhibiting the formation of UDP-glucose, a precursor of cellulose biosynthesis (note that it was subsequently argued that the concentration of galactose-1-phosphate used in the experiment is unlikely to be physiological [PMID 9225860]. Other studies using galactose-resistant cell lines offered UDP-galactose as the main toxic metabolite (resistant lines were characterized by increased levels of UDP-galactose-4-epimerase). Irrespective of the exact mode of toxicity, plants must exercise a tight control over the levels of free galactose and its phosphorylated derivatives. Although galactose degradation is often understood to occur via the transfer of the UDP moiety of UDP-glucose to galactose-1-phosphate to form UDP-galactose (Leloir pathway, see galactose degradation I (Leloir pathway)), the degradation of galactose has also been shown in plants to occur via the conversion of galactose-1-phosphate to UDP-galactose by an uridyltransferase using UTP as uridine diphosphate source. The uridylation of galactose-1-phosphate is followed by the epimerization of UDP-galactose into UDP-glucose which is thought to play a central role as 'branch point' metabolite (formation of glucose-1-phosphate for energy needs, synthesis of transportable sucrose, or cell-wall synthesis in developing seedlings).
